Organism: Ostreococcus lucimarinus CCE9901. Proteins placed by automatic annotation (unreviewed entries).

Sub-pathway: phenylpyruvate from prephenate
Step 1 of 1: prephenate dehydratase (EC 4.2.1.51). Genes: OSTLU_13638 (A4RQP2)
  prephenate + H(+) = 3-phenylpyruvate + CO2 + H2O [RHEA:21648]

Pathway: L-phenylalanine biosynthesis (amino-acid biosynthesis) in Ostreococcus lucimarinus CCE9901.
